Streptomycin biosynthesis - Haloplanus rallus
KEGG pathway hra00521
Organism: Haloplanus rallus (Prokaryotes > Archaea > Methanobacteriota > Haloplanus)
Derived from the reference map by orthology, which does not show that the pathway is active here.
Class: Metabolism > Biosynthesis of other secondary metabolites

Streptomycin is an aminocyclitol-aminoglycoside antibiotic produced by Streptomyces griseus. Streptomycin consists of aminocyclitol (streptidine), 6-deoxyhexose (streptose), and N-methyl-L-glucosamine moieties, which are formed by independent biosynthetic pathways. All of the moieties are derived from D-glucose. The streptidine moiety is synthesized via myo-inositol, which is then oxidized at C-1 and transaminated to give scyllo-inosamine. After phosphorylation, the compound is transamidinated by arginine. The same procedure is repeated at the C-3 position. The streptose moiety is made from D-glucose via a dTDP-glucose pathway. The exact biosynthetic route for the N-methyl-L-glucosamine moiety is unknown, though the biosynthetic gene cluster have been proposed.

## dTDP-L-Rha biosynthesis, Glc-1P => dTDP-L-Rha (module M00793, partly present)
Step 1: D-Glucose 1-phosphate => dTDP-glucose. dTTP + D-Glucose 1-phosphate <=> Diphosphate + dTDP-glucose (R02328, EC 2.7.7.24). Catalysed by glucose-1-phosphate thymidylyltransferase: EI982_04440, EI982_08220, EI982_08455, EI982_08585, EI982_08655, EI982_17610, EI982_17675; UDP-N-acetylglucosamine diphosphorylase / glucose-1-phosphate thymidylyltransferase / UDP-N-acetylgalactosamine diphosphorylase / glucosamine-1-phosphate N-acetyltransferase / galactosamine-1-phosphate N-acetyltransferase: EI982_08225.
Step 2: dTDP-glucose => dTDP-4-oxo-6-deoxy-D-glucose. dTDP-glucose <=> dTDP-4-oxo-6-deoxy-D-glucose + H2O (R06513, EC 4.2.1.46). Catalysed by dTDP-glucose 4,6-dehydratase: EI982_08405.
Step 3: dTDP-4-oxo-6-deoxy-D-glucose => dTDP-4-dehydro-beta-L-rhamnose. Reaction R06514. No gene is listed for this step.
Step 4: dTDP-4-dehydro-beta-L-rhamnose => dTDP-L-rhamnose. Reaction R02777. No gene is listed for this step.

## Further reactions
D-Glucose 1-phosphate <=> D-Glucose 6-phosphate (R08639, EC 5.4.2.2). Catalysed by phosphomannomutase / phosphoglucomutase: glmM (EI982_12000).
1D-myo-Inositol 3-phosphate => myo-Inositol. 1D-myo-Inositol 3-phosphate + H2O <=> myo-Inositol + Orthophosphate (R01187, EC 3.1.3.25). Catalysed by myo-inositol-1(or 4)-monophosphatase: EI982_04720.

## Compounds on the reference map, across all species
D-Glucose; D-Glucose 6-phosphate; D-Glucose 1-phosphate; myo-Inositol; Streptomycin; dTDP-4-dehydro-beta-L-rhamnose; 2,4,6/3,5-Pentahydroxycyclohexanone; dTDP-glucose; Streptidine 6-phosphate; Streptomycin 6-phosphate; 1-Amino-1-deoxy-scyllo-inositol; Dihydrostreptomycin 6-phosphate; 1-Amino-1-deoxy-scyllo-inositol 4-phosphate; 1-Guanidino-1-deoxy-scyllo-inositol 4-phosphate; 1D-1-Guanidino-3-amino-1,3-dideoxy-scyllo-inositol; dTDP-L-rhamnose; dTDP-L-dihydrostreptose; 1D-myo-Inositol 3-phosphate; 1-Guanidino-1-deoxy-scyllo-inositol; 1D-1-Guanidino-1-deoxy-3-dehydro-scyllo-inositol; O-(1->4)-alpha-L-Dihydrostreptosyl-streptidine 6-phosphate; NDP-N-methyl-L-glucosamine; N1-Amidinostreptamine 6-phosphate; dTDP-4-oxo-6-deoxy-D-glucose

## Related pathways
Polyketide sugar unit biosynthesis
